Pathway: RNA degradation - Kibdelosporangium phytohabitans
KEGG pathway kphy03018
Organism: Kibdelosporangium phytohabitans (Prokaryotes > Bacteria > Actinomycetota > Kibdelosporangium)
Genes are placed on KEGG's reference pathway by orthology. The organism may not use every step.
Class: Genetic Information Processing > Folding, sorting and degradation

[Genes]
  AOZ06_11675: ribonuclease E [K08300; EC 3.1.26.12]
  eno (AOZ06_05965): enolase [K01689; EC 4.2.1.11]
  eno (AOZ06_26030): enolase [K01689; EC 4.2.1.11]
  AOZ06_44150: polynucleotide phosphorylase [K00962; EC 2.7.7.8]
  AOZ06_31270: heavy metal transporter [K05592; EC 5.6.2.7]
  AOZ06_11710: recombinase RecQ [K03654; EC 5.6.2.4]
  AOZ06_42180: ATP-dependent DNA helicase RecQ [K03654; EC 5.6.2.4]
  AOZ06_08930: transcription termination factor Rho [K03628]
  AOZ06_46490: transcription termination factor Rho [K03628]
  AOZ06_43985: ribonuclease J [K12574; EC 3.1.-.-]
  AOZ06_13235: hypothetical protein [K04043]
  AOZ06_23965: hypothetical protein [K04043]
  AOZ06_28325: hypothetical protein [K04043]
  dnaK (AOZ06_52135): molecular chaperone DnaK [K04043]
  groEL (AOZ06_02735): molecular chaperone GroEL [K04077; EC 5.6.1.7]
  groEL (AOZ06_35830): molecular chaperone GroEL [K04077; EC 5.6.1.7]
  groEL (AOZ06_49315): molecular chaperone GroEL [K04077; EC 5.6.1.7]
  AOZ06_45230: polyphosphate kinase [K00937; EC 2.7.4.1]
  AOZ06_16835: polyphosphate kinase [K22468; EC 2.7.4.34]
  AOZ06_24980: hypothetical protein [K22468; EC 2.7.4.34]
